RNA polymerase in Denitrificimonas caeni CE14

Genome GCF_027498055.1 (Gammaproteobacteria); 8 of 16 orthologous groups present.

- RpoA, DNA-directed RNA polymerase, alpha subunit/40 kD subunit (COG0202): O6P33_RS00650 (WP_269818341.1, 333 aa)
- RpoB, DNA-directed RNA polymerase, beta subunit/140 kD subunit (COG0085): O6P33_RS00810 (WP_269818369.1, 1360 aa)
- RpoC, DNA-directed RNA polymerase, beta' subunit/160 kD subunit (COG0086): O6P33_RS00805 (WP_269818368.1, 1398 aa)
- RpoD, DNA-directed RNA polymerase, sigma subunit (sigma70/sigma32) (COG0568): O6P33_RS02680 (WP_269818707.1, 286 aa), O6P33_RS03575 (WP_269818875.1, 618 aa)
- RpoE, DNA-directed RNA polymerase specialized sigma subunit, sigma24 family (COG1595): O6P33_RS07175 (WP_269817113.1, 195 aa), O6P33_RS09895 (WP_269817617.1, 193 aa)
- RpoN, DNA-directed RNA polymerase specialized sigma subunit, sigma54 homolog (COG1508): O6P33_RS13020 (WP_269818191.1, 501 aa)
- RpoZ, DNA-directed RNA polymerase, subunit K/omega (COG1758): O6P33_RS01215 (WP_269818438.1, 83 aa)
- FliA, DNA-directed RNA polymerase specialized sigma subunit (COG1191): O6P33_RS10490 (WP_269817730.1, 243 aa)
Not found in this genome: RpoE (COG3343), RpoEps (COG5503), RpoF (COG1460), RPB5 (COG2012), RPB7 (COG1095), RPB9 (COG1594), RPB11 (COG1761), RPC10 (COG1996)
